Quorum sensing - Streptococcus tangpeifui
KEGG pathway stag02024
Organism: Streptococcus tangpeifui (Prokaryotes > Bacteria > Bacilli > Streptococcus)
The steps and any description are KEGG's general ones. This genome's genes are matched to them by orthology.
Only part of this genome's gene assignments is listed here.
Class: Cellular Processes > Cellular community - prokaryotes

Quorum sensing (QS) is a regulatory system that allows bacteria to share information about cell density and adjust gene expression accordingly. All QS bacteria produce and release chemical signal molecules called autoinducers (AIs) that increase in concentration as a function of cell density. The most commonly studied AIs belong to one of the following three categories: acylated homoserine lactones, also referred to as AI-1, used by Gram-negative bacteria; peptide signals, used by Gram-positive bacteria; and AI-2, used by both Gram-negative and Gram-positive bacteria. QS can be divided into at least 4 steps: production of AIs by the bacterial cell; release of AIs, either actively or passively, into the surrounding environment; recognition of AIs by specific receptors; and leading to changes in gene regulation once they exceed a threshold concentration. The processes controlled by QS include virulence, competence, conjugation, antibiotic production, motility, sporulation, and biofilm formation.

## Interactions and regulation (reference wiring, genes placed by orthology)
ACFSN5_04210 [agrA] induces expression of ACFSN5_04210 [agrA].
ACFSN5_04210 [agrA] induces expression of ACFSN5_08945 [blpA]/ACFSN5_09130 [blpA] and ACFSN5_08940 [blpB].

## Genes
ACFSN5_02005: 3-deoxy-7-phosphoheptulonate synthase [K01626; EC 2.5.1.54]
lacD (ACFSN5_03715): tagatose 1,6-diphosphate aldolase [K01635; EC 4.1.2.40]
trpE (ACFSN5_07400): anthranilate synthase component I [K01657; EC 4.1.3.27]
secA (ACFSN5_02000): preprotein translocase subunit SecA [K03070; EC 7.4.2.8]
secE (ACFSN5_09455): preprotein translocase subunit SecE [K03073]
secG (ACFSN5_08415): preprotein translocase subunit SecG [K03075]
secY (ACFSN5_00670): preprotein translocase subunit SecY [K03076]
ffh (ACFSN5_05105): signal recognition particle subunit SRP54 [K03106; EC 3.6.5.4]
ftsY (ACFSN5_08085): fused signal recognition particle receptor [K03110]
yajC (ACFSN5_09705): preprotein translocase subunit YajC [K03210]
ACFSN5_04210: response regulator transcription factor [K07707]
ACFSN5_08945: peptide cleavage/export ABC transporter [K20344]
ACFSN5_09130: peptide cleavage/export ABC transporter [K20344]
ACFSN5_08940: HlyD family efflux transporter periplasmic adaptor subunit [K20345]
